Organism: Galdieria sulphuraria
Source: MapMan bin assignment (Mercator4 X4, Ensembl Plants 39)

EF-Tu factor (2):
Gasu_40290, Gasu_47750

EF-Ts factor (2):
Gasu_40610, Gasu_59370

EF-G factor (3):
- Gasu_32730 (elongation factor EF-G)
- Gasu_04930 (elongation factor EF-G)
- Gasu_10070 (elongation factor EF-G)

EF-P factor (1):
- Gasu_39590 (elongation factor EF-P)

MapMan bin: Protein biosynthesis > organelle translation machineries > translation elongation
Identifier: 17.6.4
Parent bin: Protein biosynthesis > organelle translation machineries
Child terms with annotated genes: Protein biosynthesis > organelle translation machineries > translation elongation > EF-Tu elongation factor (2); Protein biosynthesis > organelle translation machineries > translation elongation > EF-Ts elongation factor (2); Protein biosynthesis > organelle translation machineries > translation elongation > EF-G elongation factor (3); Protein biosynthesis > organelle translation machineries > translation elongation > EF-P elongation factor (1)
